# Ascorbate and aldarate metabolism - Aeromonas veronii B565
KEGG pathway avr00053
Organism: Aeromonas veronii B565 (Prokaryotes > Bacteria > other Gammaproteobacteria > Aeromonas)
The steps and any description are KEGG's general ones. This genome's genes are matched to them by orthology.
Class: Metabolism > Carbohydrate metabolism

UDP-GlcA/GalA biosynthesis, UDP-Glc => UDP-GlcA => UDP-GalA (module M00999, complete in this genome)
Step 1: UDP-glucose => UDP-glucuronate. UDP-glucose + H2O + 2 NAD+ <=> UDP-glucuronate + 2 NADH + 2 H+ (R00286, EC 1.1.1.22). Catalysed by UDPglucose 6-dehydrogenase: B565_1532, B565_3267.
Step 2: UDP-glucuronate <=> UDP-D-galacturonate (R01385, EC 5.1.3.6). Catalysed by UDP-glucuronate 4-epimerase: B565_3268.

Further reactions
- Ascorbate => L-Ascorbate 6-phosphate. Protein N(pi)-phospho-L-histidine + Ascorbate <=> Protein histidine + L-Ascorbate 6-phosphate (R07671, EC 2.7.1.194). Catalysed by ascorbate PTS system EIIA or EIIAB component: B565_3892; ascorbate PTS system EIIB component: B565_3893; ascorbate PTS system EIIC component: B565_3894.

Modules complete in this genome
- UDP-GlcA/GalA biosynthesis, UDP-Glc => UDP-GlcA => UDP-GalA (M00999)
